Organism: Citrullus lanatus subsp. vulgaris cv. Charleston Gray
Source: WatermelonCyc enzyme list, placed on PMN pathways by enzyme name (computationally predicted pathway/genome database)

Steps:
1. a (5Z)-alkan-5-enoyl-CoA + dioxygen => a (2E,5Z)-alka-2,5-dienoyl-CoA + hydrogen peroxide (EC 1.3.3.6)
   enzyme: fatty-acyl coenzyme A oxidase, encoded by CLCG01G004240
2. a (2E,5Z)-alka-2,5-dienoyl-CoA <=> a (3E,5Z)-alka-3,5-dienoyl-CoA (EC 5.3.3.8)
   no enzyme is linked to this step in the database
3. a (3E,5Z)-alka-3,5-dienoyl-CoA => a (2E,4E)-2,4-dienoyl-CoA (EC 5.3.3.21)
   enzyme: Delta3,5-Delta2,4-dienoyl-CoA isomerase, encoded by CLCG07G015310
4. a (2E,4E)-2,4-dienoyl-CoA + NADPH => a (3E)-3-enoyl-CoA + NADP+ (EC 1.3.1.34)
   no enzyme is linked to this step in the database
5. a (3E)-3-enoyl-CoA <=> a (2E)-2-enoyl-CoA (EC 5.3.3.8)
   enzyme: enoyl-CoA isomerase, encoded by CLCG06G005030, CLCG06G005090, CLCG11G002380, CLCG05G004430, CLCG09G020040

Genes (7): CLCG01G004240, CLCG07G015310, CLCG06G005030, CLCG06G005090, CLCG11G002380, CLCG05G004430, CLCG09G020040

This is the pathway fatty acid beta-oxidation V (unsaturated, odd number, di-isomerase-dependent)

Identifier: PWY-6837
Pathway class: Fatty Acid Degradation
Linked pathways: a (2E)-2-enoyl-CoA -> fatty acid β-oxidation (peroxisome); a (5Z)-alkan-5-enoyl-CoA -> fatty acid β-oxidation (peroxisome)
Evidence in the reference record: computational

Summary (from the reference record of this pathway):
This is an alternative degradation route of fatty acids with cis-double bonds on odd-number carbons, for example, oleate, that was proposed after the identification of a delta3,5-delta2,4-dienoyl-CoA isomerase from yeast [PMID 10455114]. The physiological role of the yeast DCI1 however remains unclear since yeast mutants with a deletion in DCI1 showed no deficiency in utilization of oleate [PMID 10455114]. Later, this pathway was thought to be present in Arabidopsis based on the identification of the Arabidopsis DCI1 [PMID 16040662, 17434787]. No genetics data are available for the Arabidopsis DCI1 thus its physiological role in fatty acid degradation is still unclear. In this pathway, unsaturated fatty acids with cis-double bonds on odd-number carbons (i.e. a double bond on the 9th position in the case of oleate) are converted to cis-5-enoyl-CoA after two rounds of core beta oxidation cycle. Instead of continuing for another round of core beta-oxidation cycle which would yield cis-3-enoyl-CoA to enter fatty acid β-oxidation III (unsaturated, odd number), cis-5-enoyl-CoA once being oxidized to trans-2,cis-5-dienoyl-CoA exits the core beta oxidation. It is converted to trans-3,cis-5-dienoyl-CoA by delta3,delta2-enoyl-CoA isomerase. Trans-3,cis-5-dienoyl-CoA is then converted by the di-isomerase delta3,5-delta2,4-dienoyl-CoA isomerase to trans-2,trans-4-dienoyl-CoA. The latter is further converted to trans-3-enoyl-CoA by 2,4-dienoyl-CoA reductase. Finally, trans-3-enoyl-CoA is converted to trans-2-enoyl-CoA to reenter core beta oxidation for complete degradation.
